1,6-anhydro-N-acetylmuramate degradation in Marinobacter salinexigens

Class: Amino-sugar metabolism. Proteins placed by automatic annotation (unreviewed entries).

Member: anhydro-N-acetylmuramic acid kinase (EC 2.7.1.170). Genes: anmK (FWJ25_18300, A0A5B0V7P7)
  1,6-anhydro-N-acetyl-beta-muramate + ATP + H2O = N-acetyl-D-muramate 6-phosphate + ADP + H(+) [RHEA:24952]
